One subsystem of AGORA2 Kluyvera cryocrescens NBRC 102467, a genome-scale metabolic model of Kluyvera cryocrescens NBRC 102467, version 2.01: 15 reactions and 9 genes.
Reactions are grouped by the subsystem they have in other AGORA2 strains.

1. 1-deoxy-D-xylulose 5-phosphate synthase, EC 4.1.3.37
   Glyceraldehyde 3-phosphate + H+ + Pyruvate => CO2 + 1-deoxy-D-xylulose 5-phosphate  (cytoplasm)
   Genes: dxs

2. 1-deoxy-D-xylulose reductoisomerase, reversible, EC 1.1.1.267
   1-deoxy-D-xylulose 5-phosphate + H+ + NADPH <=> 2-C-methyl-D-erythritol 4-phosphate + NADP+  (cytoplasm)
   Genes: ispC

3. 2-C-methyl-D-erythritol 4-phosphate cytidylyltransferase, EC 2.7.7.60
   2-C-methyl-D-erythritol 4-phosphate + CTP + H+ => 4-(cytidine 5-diphospho)-2-C-methyl-D-erythritol + Diphosphate  (cytoplasm)
   Genes: ispD

4. 4-(cytidine 5-diphospho)-2-C-methyl-D-erythritol kinase, EC 2.7.1.148
   4-(cytidine 5-diphospho)-2-C-methyl-D-erythritol + ATP => 2-phospho-4-(cytidine 5-diphospho)-2-C-methyl-D-erythritol + ADP + H+  (cytoplasm)
   Genes: ispE

5. 2-C-methyl-D-erythritol 2,4-cyclodiphosphate synthase, EC 4.6.1.12
   2-phospho-4-(cytidine 5-diphospho)-2-C-methyl-D-erythritol => 2-C-methyl-D-erythritol 2,4-cyclodiphosphate + CMP  (cytoplasm)
   Genes: ispF

6. 2C-methyl-D-erythritol 2,4 cyclodiphosphate dehydratase, EC 1.17.7.1
   2-C-methyl-D-erythritol 2,4-cyclodiphosphate + NADH => 1-hydroxy-2-methyl-2-(E)-butenyl 4-diphosphate + H2O + NAD+  (cytoplasm)
   Genes: ispG

7. 1-hydroxy-2-methyl-2-(E)-butenyl 4-diphosphate reductase (dmpp), EC 1.17.1.2
   1-hydroxy-2-methyl-2-(E)-butenyl 4-diphosphate + H+ + NADH => Dimethylallyl diphosphate + H2O + NAD+  (cytoplasm)
   Genes: ispH

8. 4-hydroxy-3-methylbut-2-enyl diphosphate reductase (NADP), reversible, EC 1.17.1.2
   1-hydroxy-2-methyl-2-(E)-butenyl 4-diphosphate + H+ + NADPH <=> Dimethylallyl diphosphate + H2O + NADP+  (cytoplasm)
   Genes: ispH

9. 1-hydroxy-2-methyl-2-(E)-butenyl 4-diphosphate reductase (ipdp), EC 1.17.1.2
   1-hydroxy-2-methyl-2-(E)-butenyl 4-diphosphate + H+ + NADH => H2O + Isopentenyl diphosphate + NAD+  (cytoplasm)
   Genes: ispH

10. geranylgeranyltranstransferase, EC 2.5.1.81
   2-trans,6-trans,10-trans-geranylgeranyl diphosphate(3-) + Isopentenyl diphosphate => all-trans-Pentaprenyl diphosphate + Diphosphate  (cytoplasm)
   Genes: ispB

11. trans-pentaprenyltranstransferase, EC 2.5.1.90
   Isopentenyl diphosphate + all-trans-Pentaprenyl diphosphate => all-trans-Hexaprenyl diphosphate + Diphosphate  (cytoplasm)
   Genes: ispB

12. trans-hexaprenyltranstransferase, EC 2.5.1.30
   all-trans-Hexaprenyl diphosphate + Isopentenyl diphosphate => all-trans-Heptaprenyl diphosphate + Diphosphate  (cytoplasm)
   Genes: ispB

13. all-trans-Heptaprenyltransferase, EC 2.5.1.90
   all-trans-Heptaprenyl diphosphate + Isopentenyl diphosphate => all-trans-Octaprenyl diphosphate + Diphosphate  (cytoplasm)
   Genes: ispB

14. isopentenyl-diphosphateNAD(P)+ oxidoreductase, EC 1.17.1.2
   1-hydroxy-2-methyl-2-(E)-butenyl 4-diphosphate + H+ + NADPH => H2O + Isopentenyl diphosphate + NADP+  (cytoplasm)
   Genes: ispH

15. solanesyl-diphosphate:4-hydroxybenzoate nonaprenyltransferase
   4-hydroxybenzoate + all-trans-Nonaprenyl diphosphate; solanesyl diphosphate <=> Nonaprenyl-4-hydroxybenzoate + Diphosphate  (cytoplasm)
   Genes: ubiA

Subsystem: Terpenoid backbone biosynthesis